# Coenzyme metabolism > coenzyme A biosynthesis > pantothenate biosynthesis > ketopantoate hydroxymethyltransferase

Organism: Saccharum spontaneum
Source: MapMan bin assignment (PLAZA 5.0)

Genes assigned to this bin (11):
Sspon.03G0024500-2C, Sspon.03G0024460-3C, Sspon.03G0005480-1A, Sspon.03G0024460-1A, Sspon.03G0024500-1A, Sspon.03G0024500-3D, Sspon.03G0024460-2B, Sspon.03G0005480-3D, Sspon.03G0024460-1P, Sspon.03G0005480-2C, Sspon.03G0024460-4D

Identifier: 7.4.1.1
Parent bin: Coenzyme metabolism > coenzyme A biosynthesis > pantothenate biosynthesis
